Pathway: Fructose and mannose metabolism - Aneurinibacillus sp. XH2
KEGG pathway anx00051
Organism: Aneurinibacillus sp. XH2 (Prokaryotes > Bacteria > Bacilli > Aneurinibacillus)
Projected from a reference pathway through KEGG orthologs, so not all of it need apply to this organism.
Class: Metabolism > Carbohydrate metabolism

[GDP-Man biosynthesis, Fru-6P => GDP-Man (module M01000, complete in this genome)]
1) D-Fructose 6-phosphate <=> D-Mannose 6-phosphate. D-Mannose 6-phosphate <=> D-Fructose 6-phosphate (R00772, EC 5.3.1.8). Catalysed by mannose-6-phosphate isomerase: ACH33_10765.
2) D-Mannose 6-phosphate <=> D-Mannose 1-phosphate (R01818, EC 5.4.2.8). Catalysed by phosphomannomutase / phosphoglucomutase: ACH33_10745.
3) D-Mannose 1-phosphate => GDP-mannose. GTP + D-Mannose 1-phosphate <=> Diphosphate + GDP-mannose (R00885, EC 2.7.7.13). Catalysed by mannose-1-phosphate guanylyltransferase: ACH33_10760; mannose-1-phosphate guanylyltransferase: ACH33_10560, ACH33_01830.

[GDP-D-Rha biosynthesis, GDP-Man => GDP-D-Rha (module M01018, complete in this genome)]
1) GDP-mannose => GDP-4-dehydro-6-deoxy-D-mannose. GDP-mannose <=> GDP-4-dehydro-6-deoxy-D-mannose + H2O (R00888, EC 4.2.1.47). Catalysed by GDPmannose 4,6-dehydratase: ACH33_10545, ACH33_01785.
2) GDP-4-dehydro-6-deoxy-D-mannose <=> GDP-6-deoxy-D-mannose. GDP-6-deoxy-D-mannose + NAD+ <=> GDP-4-dehydro-6-deoxy-D-mannose + NADH + H+ (R03397, EC 1.1.1.281). Catalysed by GDP-4-dehydro-6-deoxy-D-mannose reductase: ACH33_01790. Alternatively: GDP-6-deoxy-D-mannose + NADP+ <=> GDP-4-dehydro-6-deoxy-D-mannose + NADPH + H+ (R03399, EC 1.1.1.281). Catalysed by GDP-4-dehydro-6-deoxy-D-mannose reductase: ACH33_01790.

[Further reactions]
D-Fructose 6-phosphate => D-Fructose 1,6-bisphosphate. ATP + D-Fructose 6-phosphate <=> ADP + D-Fructose 1,6-bisphosphate (R00756, EC 2.7.1.11). Catalysed by 6-phosphofructokinase 1: ACH33_13315.
D-Fructose 1,6-bisphosphate => D-Fructose 6-phosphate. D-Fructose 1,6-bisphosphate + H2O <=> D-Fructose 6-phosphate + Orthophosphate (R00762, EC 3.1.3.11). Catalysed by fructose-1,6-bisphosphatase II: glpX (ACH33_01345).
D-Fructose 1,6-bisphosphate <=> D-Glyceraldehyde 3-phosphate. D-Fructose 1,6-bisphosphate <=> Glycerone phosphate + D-Glyceraldehyde 3-phosphate (R01068, EC 4.1.2.13). Catalysed by fructose-bisphosphate aldolase, class II: ACH33_01330.
D-Glyceraldehyde 3-phosphate <=> Glycerone phosphate (R01015, EC 5.3.1.1). Catalysed by triosephosphate isomerase (TIM): tpiA (ACH33_02390).
D-Fructose 1-phosphate <=> Glycerone phosphate + D-Glyceraldehyde (R02568, EC 4.1.2.13). Catalysed by fructose-bisphosphate aldolase, class II: ACH33_01330.
L-Fuculose 1-phosphate => (S)-Lactaldehyde + Glycerone phosphate. L-Fuculose 1-phosphate <=> Glycerone phosphate + (S)-Lactaldehyde (R02262, EC 4.1.2.17). Catalysed by L-fuculose-phosphate aldolase: ACH33_13605.
D-Allose 6-phosphate <=> D-Allulose 6-phosphate (R09030, EC 5.3.1.6). Catalysed by ribose 5-phosphate isomerase B: ACH33_01435.

[Modules complete in this genome]
GDP-Man biosynthesis, Fru-6P => GDP-Man (M01000)
GDP-D-Rha biosynthesis, GDP-Man => GDP-D-Rha (M01018)
